Pectin degradation in Pleurotus ostreatus

Class: Glycan metabolism. Proteins placed by automatic annotation (unreviewed entries).

Sub-pathway: 2-dehydro-3-deoxy-D-gluconate from pectin
Step 1 of 5: pectinesterase (EC 3.1.1.11). Genes: PC9H_008466 (A0A8H6ZVU3)
  [(1->4)-alpha-D-galacturonosyl methyl ester](n) + n H2O = [(1->4)-alpha-D-galacturonosyl](n) + n methanol + n H(+) [RHEA:22380]

Not placed at a step:
Other members. Genes: PC9H_010485 (A0A8H6ZM53)
